Organism: Dimorphilus gyrociliatus. Proteins placed by automatic annotation (unreviewed entries).

Member. Genes: DGYR_LOCUS2400 (A0A7I8VAP2)
  sphinganine + octadecanoyl-CoA = N-(octadecanoyl)-sphinganine + CoA + H(+) [RHEA:36547]
Member. Genes: DGYR_LOCUS4577 (A0A7I8VJJ5)
  UDP-alpha-D-xylose + an N-acylsphing-4-enine = a beta-D-xylosyl-(1<->1')-N-acylsphing-4-enine + UDP + H(+) [RHEA:70243]
  N-(9Z-octadecenoyl)-sphing-4-enine + UDP-alpha-D-xylose = beta-D-xylosyl-(1<->1')-N-(9Z-octadecenoyl)-sphing-4-enine + UDP + H(+) [RHEA:70247]
Other members. Genes: DGYR_LOCUS9586 (A0A7I8W0I2)

Pathway: sphingolipid metabolism (lipid metabolism) in Dimorphilus gyrociliatus.
